Ascorbate and aldarate metabolism - Clostridium innocuum
KEGG pathway ciu00053
Organism: Clostridium innocuum (Prokaryotes > Bacteria > Clostridia > Clostridium)
Genes are placed on KEGG's reference pathway by orthology. The organism may not use every step.
Class: Metabolism > Carbohydrate metabolism

Ascorbate degradation, ascorbate => D-xylulose-5P (module M00550, complete in this genome)
1) Ascorbate => L-Ascorbate 6-phosphate. Protein N(pi)-phospho-L-histidine + Ascorbate <=> Protein histidine + L-Ascorbate 6-phosphate (R07671, EC 2.7.1.194). Catalysed by ascorbate PTS system EIIA or EIIAB component: G4D55_01445, G4D55_02615, G4D55_03505, G4D55_15745, G4D55_19980; ascorbate PTS system EIIB component: G4D55_01455, G4D55_02625, G4D55_03510, G4D55_19975; ascorbate PTS system EIIC component: G4D55_01450, G4D55_02620, G4D55_03515, G4D55_19970.
2) L-Ascorbate 6-phosphate => 3-Dehydro-L-gulonate 6-phosphate. L-Ascorbate 6-phosphate + H2O <=> 3-Dehydro-L-gulonate 6-phosphate (R07677, EC 3.1.1.-). Catalysed by L-ascorbate 6-phosphate lactonase: ulaG (G4D55_02610).
3) 3-Dehydro-L-gulonate 6-phosphate => L-Xylulose 5-phosphate. 3-Dehydro-L-gulonate 6-phosphate + H+ <=> L-Xylulose 5-phosphate + CO2 (R07125, EC 4.1.1.85). Catalysed by 3-dehydro-L-gulonate-6-phosphate decarboxylase: G4D55_01000.
4) L-Xylulose 5-phosphate => L-Ribulose 5-phosphate. L-Ribulose 5-phosphate <=> L-Xylulose 5-phosphate (R03244, EC 5.1.3.22). Catalysed by L-ribulose-5-phosphate 3-epimerase: G4D55_02640.
5) L-Ribulose 5-phosphate <=> D-Xylulose 5-phosphate (R05850, EC 5.1.3.4). Catalysed by L-ribulose-5-phosphate 4-epimerase: G4D55_01320, G4D55_01735, araD (G4D55_02635), G4D55_04925.

Further reactions
D-Glucuronolactone <=> D-Glucarate. D-Glucuronolactone + NAD+ + 2 H2O <=> D-Glucarate + NADH + H+ (R02957, EC 1.2.1.3). Catalysed by aldehyde dehydrogenase (NAD+): G4D55_07445.
2,5-Dioxopentanoate <=> 2-Oxoglutarate. 2,5-Dioxopentanoate + NADP+ + H2O <=> 2-Oxoglutarate + NADPH + H+ (R00264, EC 1.2.1.3). Catalysed by aldehyde dehydrogenase (NAD+): G4D55_07445.

Modules complete in this genome
Ascorbate degradation, ascorbate => D-xylulose-5P (M00550)
